Glycerol degradation via glycerol kinase pathway in Saccharomonospora cyanea NA-134

Class: Polyol metabolism. Proteins placed by automatic annotation (unreviewed entries).

Sub-pathway: sn-glycerol 3-phosphate from glycerol
Step 1 of 1: glycerol kinase (EC 2.7.1.30). Genes: glpK (SaccyDRAFT_0682, H5XI00)
  glycerol + ATP = sn-glycerol 3-phosphate + ADP + H(+) [RHEA:21644]
